Organism: Halarchaeum grantii. Proteins placed by automatic annotation (unreviewed entries).

Sub-pathway: L-glutamate 5-semialdehyde from L-glutamate
Step 1 of 2: glutamate 5-kinase (EC 2.7.2.11). Genes: proB (GCM10009037_00690, A0A830F8C4)
  L-glutamate + ATP = L-glutamyl 5-phosphate + ADP [RHEA:14877]
Step 2 of 2: glutamate-5-semialdehyde dehydrogenase (EC 1.2.1.41). Genes: proA (GCM10009037_00700, A0A830EY00)
  L-glutamate 5-semialdehyde + phosphate + NADP(+) = L-glutamyl 5-phosphate + NADPH + H(+) [RHEA:19541]

Pathway: L-proline biosynthesis (amino-acid biosynthesis) in Halarchaeum grantii.
